Organism: Populus trichocarpa
Source: PlantRegMap
Method: promoter motif matches that lie in conserved elements or pass the FunTFBS conservation filter

Targets with a functional binding site (FunTFBS) (3):
Potri.002G187200 Potri.002G232900 Potri.008G119300

Targets with a motif in a conserved element (10):
Potri.005G123700, Potri.002G040000, Potri.014G023800, Potri.007G018800, Potri.001G371100, Potri.008G113200, Potri.003G023100, Potri.002G002600, Potri.016G098100, Potri.002G157600

Regulon: Potri.013G039100 targets
